Organism: Thiocapsa marina 5811. Proteins placed by automatic annotation (unreviewed entries).

Sub-pathway: AMP from ADP
Step 1 of 1: adenylate kinase (EC 2.7.4.3). Genes: adk (ThimaDRAFT_2277, F9UBH5)
  AMP + ATP = 2 ADP [RHEA:12973]

Pathway: AMP biosynthesis via salvage pathway (purine metabolism) in Thiocapsa marina 5811.
